Organism: Beta vulgaris
Source: MapMan bin assignment (PLAZA 5.0)

Metal cation transporter (10):
EL10Ac3g07293, EL10As5g23549, EL10Ac5g12978, EL10As5g23550, EL10Ac4g07602, EL10Ac2g03881, EL10Ac8g20371, EL10Ac2g03237, EL10Ac9g22040, EL10Ac7g16052

Metal cation transporter (1):
EL10Ac7g17137

Metal cation transporter (1):
EL10Ac8g18625

Metal cation transporter (1):
EL10Ac4g10297

MapMan bin: Solute transport > carrier-mediated transport > ZIP family
Identifier: 24.2.11
Parent bin: Solute transport > carrier-mediated transport
Child terms with annotated genes: Solute transport > carrier-mediated transport > ZIP family > metal cation transporter (ZIP) (10); Solute transport > carrier-mediated transport > ZIP family > metal cation transporter (ZIP13) (1); Solute transport > carrier-mediated transport > ZIP family > metal cation transporter (IAR) (1); Solute transport > carrier-mediated transport > ZIP family > metal cation transporter (ZTP) (1)
